# Benzoate degradation - Massilia endophytica
KEGG pathway meny00362
Organism: Massilia endophytica (Prokaryotes > Bacteria > Betaproteobacteria > Massilia)
Projected from a reference pathway through KEGG orthologs, so not all of it need apply to this organism.
Class: Metabolism > Xenobiotics biodegradation and metabolism

Reactions:
* 2-Oxo-2,3-dihydrofuran-5-acetate => 3-Oxoadipate. 2-Oxo-2,3-dihydrofuran-5-acetate + H2O <=> 3-Oxoadipate (R02991, EC 3.1.1.24). Catalysed by 3-oxoadipate enol-lactonase: LSQ66_19250.
* Cyclohexane-1-carboxylate => trans-4-Hydroxycyclohexanecarboxylate. Cyclohexane-1-carboxylate + 2 Reduced ferredoxin + Oxygen + 2 H+ <=> trans-4-Hydroxycyclohexanecarboxylate + 2 Oxidized ferredoxin + H2O (R13327, EC 1.14.15.40). Catalysed by ferredoxin, 2Fe-2S: fdx (LSQ66_13440).
* 2-Hydroxymuconate <=> gamma-Oxalocrotonate (R03966, EC 5.3.2.6). Catalysed by 4-oxalocrotonate tautomerase: LSQ66_00750, LSQ66_12195, LSQ66_17630.
* 3-Oxoadipyl-CoA => Succinyl-CoA + Acetyl-CoA. Succinyl-CoA + Acetyl-CoA <=> CoA + 3-Oxoadipyl-CoA (R00829, EC 2.3.1.16, 2.3.1.174). Catalysed by acetyl-CoA acyltransferase: LSQ66_09255, LSQ66_24280; 3-oxoadipyl-CoA thiolase: pcaF (LSQ66_18190).
* 2-Carboxy-2,5-dihydro-5-oxofuran-2-acetate <=> 2-Oxo-2,3-dihydrofuran-5-acetate. 2-Carboxy-2,5-dihydro-5-oxofuran-2-acetate <=> 2-Oxo-2,3-dihydrofuran-5-acetate + CO2 (R03470, EC 4.1.1.44). Catalysed by 4-carboxymuconolactone decarboxylase: LSQ66_10070, LSQ66_18315.
* 3-Hydroxypimeloyl-CoA => 3-Oxopimeloyl-CoA. 3-Hydroxypimeloyl-CoA + NAD+ <=> 3-Oxopimeloyl-CoA + NADH + H+ (R05305, EC 1.1.1.35). Catalysed by 3-hydroxyacyl-CoA dehydrogenase / enoyl-CoA hydratase / 3-hydroxybutyryl-CoA epimerase: LSQ66_02045; 3-hydroxyacyl-CoA dehydrogenase: LSQ66_08805, LSQ66_24270.
* 3-Oxopimeloyl-CoA => Glutaryl-CoA. 3-Oxopimeloyl-CoA + CoA <=> Glutaryl-CoA + Acetyl-CoA (R05586, EC 2.3.1.16). Catalysed by acetyl-CoA acyltransferase: LSQ66_09255, LSQ66_24280.
* Glutaryl-CoA => Crotonoyl-CoA. Glutaryl-CoA + Electron-transferring flavoprotein <=> Crotonoyl-CoA + Reduced electron-transferring flavoprotein + CO2 (R02488, EC 1.3.8.6). Catalysed by glutaryl-CoA dehydrogenase: LSQ66_18755.
* Crotonoyl-CoA => (S)-3-Hydroxybutanoyl-CoA. (S)-3-Hydroxybutanoyl-CoA <=> Crotonoyl-CoA + H2O (R03026, EC 4.2.1.17). Catalysed by 3-hydroxyacyl-CoA dehydrogenase / enoyl-CoA hydratase / 3-hydroxybutyryl-CoA epimerase: LSQ66_02045.
* (S)-3-Hydroxybutanoyl-CoA => Acetoacetyl-CoA. (S)-3-Hydroxybutanoyl-CoA + NADP+ <=> Acetoacetyl-CoA + NADPH + H+ (R01976, EC 1.1.1.157). Catalysed by 3-hydroxybutyryl-CoA dehydrogenase: paaC (LSQ66_18205).
* Acetoacetyl-CoA => Acetyl-CoA. 2 Acetyl-CoA <=> CoA + Acetoacetyl-CoA (R00238, EC 2.3.1.16, 2.3.1.9). Catalysed by acetyl-CoA C-acetyltransferase: LSQ66_02040, LSQ66_21205, LSQ66_22505; acetyl-CoA acyltransferase: LSQ66_09255, LSQ66_24280.
